Pathway: Fatty acid biosynthesis - Campylobacter devanensis
KEGG pathway cdev00061
Organism: Campylobacter devanensis (Prokaryotes > Bacteria > Campylobacterota > Campylobacter)
Projected from a reference pathway through KEGG orthologs, so not all of it need apply to this organism.
Class: Metabolism > Lipid metabolism

[Fatty acid biosynthesis, elongation (module M00083, complete in this genome)]
(1) Acetyl-[acyl-carrier protein] + Malonyl-[acyl-carrier protein] => Acetoacetyl-[acp]. Acetyl-[acyl-carrier protein] + Malonyl-[acyl-carrier protein] <=> Acetoacetyl-[acp] + CO2 + Acyl-carrier protein (R04355, EC 2.3.1.179). Catalysed by 3-oxoacyl-[acyl-carrier-protein] synthase II: fabF (CIGN_1299).
(2) Acetoacetyl-[acp] <=> (3R)-3-Hydroxybutanoyl-[acyl-carrier protein]. (3R)-3-Hydroxybutanoyl-[acyl-carrier protein] + NADP+ <=> Acetoacetyl-[acp] + NADPH + H+ (R04533, EC 1.1.1.100). Catalysed by 3-oxoacyl-[acyl-carrier protein] reductase: fabG (CIGN_1297).
(3) (3R)-3-Hydroxybutanoyl-[acyl-carrier protein] <=> But-2-enoyl-[acyl-carrier protein]. (3R)-3-Hydroxybutanoyl-[acyl-carrier protein] <=> But-2-enoyl-[acyl-carrier protein] + H2O (R04428, EC 4.2.1.59). Catalysed by 3-hydroxyacyl-[acyl-carrier-protein] dehydratase: fabZ (CIGN_0392).
(4) But-2-enoyl-[acyl-carrier protein] <=> Butyryl-[acp]. Butyryl-[acp] + NAD+ <=> But-2-enoyl-[acyl-carrier protein] + NADH + H+ (R04429, EC 1.3.1.9). Catalysed by enoyl-[acyl-carrier protein] reductase I: fabI (CIGN_1493). Alternatively: Butyryl-[acp] + NADP+ <=> But-2-enoyl-[acyl-carrier protein] + NADPH + H+ (R04430, EC 1.3.1.10). Catalysed by enoyl-[acyl-carrier protein] reductase I: fabI.
(5) Butyryl-[acp] + Malonyl-[acyl-carrier protein] => 3-Oxohexanoyl-[acp]. Butyryl-[acp] + Malonyl-[acyl-carrier protein] <=> 3-Oxohexanoyl-[acp] + CO2 + Acyl-carrier protein (R04952, EC 2.3.1.179). Catalysed by 3-oxoacyl-[acyl-carrier-protein] synthase II: fabF.
(6) 3-Oxohexanoyl-[acp] <=> (3R)-3-Hydroxyhexanoyl-[acyl-carrier protein]. (3R)-3-Hydroxyhexanoyl-[acyl-carrier protein] + NADP+ <=> 3-Oxohexanoyl-[acp] + NADPH + H+ (R04953, EC 1.1.1.100). Catalysed by 3-oxoacyl-[acyl-carrier protein] reductase: fabG.
(7) (3R)-3-Hydroxyhexanoyl-[acyl-carrier protein] <=> trans-Hex-2-enoyl-[acp]. (3R)-3-Hydroxyhexanoyl-[acyl-carrier protein] <=> trans-Hex-2-enoyl-[acp] + H2O (R04954, EC 4.2.1.59). Catalysed by 3-hydroxyacyl-[acyl-carrier-protein] dehydratase: fabZ.
(8) trans-Hex-2-enoyl-[acp] <=> Hexanoyl-[acp]. Hexanoyl-[acp] + NAD+ <=> trans-Hex-2-enoyl-[acp] + NADH + H+ (R04955, EC 1.3.1.9). Catalysed by enoyl-[acyl-carrier protein] reductase I: fabI. Alternatively: Hexanoyl-[acp] + NADP+ <=> trans-Hex-2-enoyl-[acp] + NADPH + H+ (R04956, EC 1.3.1.10). Catalysed by enoyl-[acyl-carrier protein] reductase I: fabI.
(9) Hexanoyl-[acp] + Malonyl-[acyl-carrier protein] => 3-Oxooctanoyl-[acp]. Hexanoyl-[acp] + Malonyl-[acyl-carrier protein] <=> 3-Oxooctanoyl-[acp] + CO2 + Acyl-carrier protein (R04957, EC 2.3.1.179). Catalysed by 3-oxoacyl-[acyl-carrier-protein] synthase II: fabF.
(10) 3-Oxooctanoyl-[acp] <=> (3R)-3-Hydroxyoctanoyl-[acyl-carrier protein]. (3R)-3-Hydroxyoctanoyl-[acyl-carrier protein] + NADP+ <=> 3-Oxooctanoyl-[acp] + NADPH + H+ (R04536, EC 1.1.1.100). Catalysed by 3-oxoacyl-[acyl-carrier protein] reductase: fabG.
(11) (3R)-3-Hydroxyoctanoyl-[acyl-carrier protein] <=> trans-Oct-2-enoyl-[acp]. (3R)-3-Hydroxyoctanoyl-[acyl-carrier protein] <=> trans-Oct-2-enoyl-[acp] + H2O (R04537, EC 4.2.1.59). Catalysed by 3-hydroxyacyl-[acyl-carrier-protein] dehydratase: fabZ.
(12) trans-Oct-2-enoyl-[acp] <=> Octanoyl-[acp]. Octanoyl-[acp] + NAD+ <=> trans-Oct-2-enoyl-[acp] + NADH + H+ (R04958, EC 1.3.1.9). Catalysed by enoyl-[acyl-carrier protein] reductase I: fabI. Alternatively: Octanoyl-[acp] + NADP+ <=> trans-Oct-2-enoyl-[acp] + NADPH + H+ (R04959, EC 1.3.1.10). Catalysed by enoyl-[acyl-carrier protein] reductase I: fabI.
(13) Octanoyl-[acp] + Malonyl-[acyl-carrier protein] => 3-Oxodecanoyl-[acp]. Octanoyl-[acp] + Malonyl-[acyl-carrier protein] <=> 3-Oxodecanoyl-[acp] + CO2 + Acyl-carrier protein (R04960, EC 2.3.1.179). Catalysed by 3-oxoacyl-[acyl-carrier-protein] synthase II: fabF.
(14) 3-Oxodecanoyl-[acp] <=> (3R)-3-Hydroxydecanoyl-[acyl-carrier protein]. (3R)-3-Hydroxydecanoyl-[acyl-carrier protein] + NADP+ <=> 3-Oxodecanoyl-[acp] + NADPH (R04534, EC 1.1.1.100). Catalysed by 3-oxoacyl-[acyl-carrier protein] reductase: fabG.
(15) (3R)-3-Hydroxydecanoyl-[acyl-carrier protein] <=> trans-Dec-2-enoyl-[acp]. (3R)-3-Hydroxydecanoyl-[acyl-carrier protein] <=> trans-Dec-2-enoyl-[acp] + H2O (R04535, EC 4.2.1.59). Catalysed by 3-hydroxyacyl-[acyl-carrier-protein] dehydratase: fabZ.
(16) trans-Dec-2-enoyl-[acp] <=> Decanoyl-[acp]. Decanoyl-[acp] + NAD+ <=> trans-Dec-2-enoyl-[acp] + NADH + H+ (R04961, EC 1.3.1.9). Catalysed by enoyl-[acyl-carrier protein] reductase I: fabI. Alternatively: Decanoyl-[acp] + NADP+ <=> trans-Dec-2-enoyl-[acp] + NADPH + H+ (R04962, EC 1.3.1.10). Catalysed by enoyl-[acyl-carrier protein] reductase I: fabI.
(17) Decanoyl-[acp] + Malonyl-[acyl-carrier protein] => 3-Oxododecanoyl-[acp]. Decanoyl-[acp] + Malonyl-[acyl-carrier protein] <=> 3-Oxododecanoyl-[acp] + CO2 + Acyl-carrier protein (R04963, EC 2.3.1.179). Catalysed by 3-oxoacyl-[acyl-carrier-protein] synthase II: fabF.
(18) 3-Oxododecanoyl-[acp] <=> (3R)-3-Hydroxydodecanoyl-[acyl-carrier protein]. (3R)-3-Hydroxydodecanoyl-[acyl-carrier protein] + NADP+ <=> 3-Oxododecanoyl-[acp] + NADPH + H+ (R04964, EC 1.1.1.100). Catalysed by 3-oxoacyl-[acyl-carrier protein] reductase: fabG.
(19) (3R)-3-Hydroxydodecanoyl-[acyl-carrier protein] <=> trans-Dodec-2-enoyl-[acp]. (3R)-3-Hydroxydodecanoyl-[acyl-carrier protein] <=> trans-Dodec-2-enoyl-[acp] + H2O (R04965, EC 4.2.1.59). Catalysed by 3-hydroxyacyl-[acyl-carrier-protein] dehydratase: fabZ.
(20) trans-Dodec-2-enoyl-[acp] <=> Dodecanoyl-[acyl-carrier protein]. Dodecanoyl-[acyl-carrier protein] + NAD+ <=> trans-Dodec-2-enoyl-[acp] + NADH + H+ (R04724, EC 1.3.1.9). Catalysed by enoyl-[acyl-carrier protein] reductase I: fabI. Alternatively: Dodecanoyl-[acyl-carrier protein] + NADP+ <=> trans-Dodec-2-enoyl-[acp] + NADPH + H+ (R04725, EC 1.3.1.10). Catalysed by enoyl-[acyl-carrier protein] reductase I: fabI.
(21) Dodecanoyl-[acyl-carrier protein] + Malonyl-[acyl-carrier protein] => 3-Oxotetradecanoyl-[acp]. Dodecanoyl-[acyl-carrier protein] + Malonyl-[acyl-carrier protein] <=> 3-Oxotetradecanoyl-[acp] + CO2 + Acyl-carrier protein (R04726, EC 2.3.1.179). Catalysed by 3-oxoacyl-[acyl-carrier-protein] synthase II: fabF.
(22) 3-Oxotetradecanoyl-[acp] <=> (3R)-3-Hydroxytetradecanoyl-[acyl-carrier protein]. (3R)-3-Hydroxytetradecanoyl-[acyl-carrier protein] + NADP+ <=> 3-Oxotetradecanoyl-[acp] + NADPH + H+ (R04566, EC 1.1.1.100). Catalysed by 3-oxoacyl-[acyl-carrier protein] reductase: fabG.
(23) (3R)-3-Hydroxytetradecanoyl-[acyl-carrier protein] <=> trans-Tetradec-2-enoyl-[acp]. (3R)-3-Hydroxytetradecanoyl-[acyl-carrier protein] <=> trans-Tetradec-2-enoyl-[acp] + H2O (R04568, EC 4.2.1.59). Catalysed by 3-hydroxyacyl-[acyl-carrier-protein] dehydratase: fabZ.
(24) trans-Tetradec-2-enoyl-[acp] <=> Tetradecanoyl-[acp]. Tetradecanoyl-[acp] + NAD+ <=> trans-Tetradec-2-enoyl-[acp] + NADH + H+ (R04966, EC 1.3.1.9). Catalysed by enoyl-[acyl-carrier protein] reductase I: fabI. Alternatively: Tetradecanoyl-[acp] + NADP+ <=> trans-Tetradec-2-enoyl-[acp] + NADPH + H+ (R04967, EC 1.3.1.10). Catalysed by enoyl-[acyl-carrier protein] reductase I: fabI.
(25) Tetradecanoyl-[acp] + Malonyl-[acyl-carrier protein] => 3-Oxohexadecanoyl-[acp]. Tetradecanoyl-[acp] + Malonyl-[acyl-carrier protein] <=> 3-Oxohexadecanoyl-[acp] + CO2 + Acyl-carrier protein (R04968, EC 2.3.1.179). Catalysed by 3-oxoacyl-[acyl-carrier-protein] synthase II: fabF.
(26) 3-Oxohexadecanoyl-[acp] <=> (3R)-3-Hydroxypalmitoyl-[acyl-carrier protein]. (3R)-3-Hydroxypalmitoyl-[acyl-carrier protein] + NADP+ <=> 3-Oxohexadecanoyl-[acp] + NADPH + H+ (R04543, EC 1.1.1.100). Catalysed by 3-oxoacyl-[acyl-carrier protein] reductase: fabG.
(27) (3R)-3-Hydroxypalmitoyl-[acyl-carrier protein] <=> trans-Hexadec-2-enoyl-[acp]. (3R)-3-Hydroxypalmitoyl-[acyl-carrier protein] <=> trans-Hexadec-2-enoyl-[acp] + H2O (R04544, EC 4.2.1.59). Catalysed by 3-hydroxyacyl-[acyl-carrier-protein] dehydratase: fabZ.
(28) trans-Hexadec-2-enoyl-[acp] <=> Hexadecanoyl-[acp]. Hexadecanoyl-[acp] + NAD+ <=> trans-Hexadec-2-enoyl-[acp] + NADH + H+ (R04969, EC 1.3.1.9). Catalysed by enoyl-[acyl-carrier protein] reductase I: fabI. Alternatively: Hexadecanoyl-[acp] + NADP+ <=> trans-Hexadec-2-enoyl-[acp] + NADPH + H+ (R04970, EC 1.3.1.10). Catalysed by enoyl-[acyl-carrier protein] reductase I: fabI.

[Fatty acid biosynthesis, initiation (module M00082, complete in this genome)]
(1) Acetyl-CoA <=> Malonyl-CoA. ATP + Acetyl-CoA + HCO3- <=> ADP + Orthophosphate + Malonyl-CoA (R00742, EC 6.4.1.2). Catalysed by acetyl-CoA carboxylase, biotin carboxylase subunit: accC1 (CIGN_1392), accC2 (CIGN_1481); acetyl-CoA carboxylase carboxyl transferase subunit alpha: accA (CIGN_1300); acetyl-CoA carboxylase carboxyl transferase subunit beta: accD (CIGN_1262); acetyl-CoA carboxylase biotin carboxyl carrier protein: accB1 (CIGN_1391), accB2 (CIGN_1480).
(2) Malonyl-CoA => Malonyl-[acyl-carrier protein]. Malonyl-CoA + Acyl-carrier protein <=> CoA + Malonyl-[acyl-carrier protein] (R01626, EC 2.3.1.39). Catalysed by [acyl-carrier-protein] S-malonyltransferase: fabD (CIGN_1334).
(3) From the substrate of step 1: Acetyl-CoA => Acetyl-[acyl-carrier protein]. Reaction R01624. No gene is listed for this step.
(4) Acetyl-[acyl-carrier protein] + Malonyl-[acyl-carrier protein] => Acetoacetyl-[acp]. Reaction R04355 (fabF), as in step 1 of module M00083.
  Alternative to steps 3-4: Acetyl-CoA + Malonyl-[acyl-carrier protein] => Acetoacetyl-[acp]. Acetyl-CoA + Malonyl-[acyl-carrier protein] <=> Acetoacetyl-[acp] + CoA + CO2 (R10707, EC 2.3.1.180). Catalysed by 3-oxoacyl-[acyl-carrier-protein] synthase III: fabH (CIGN_0313), CIGN_1150.

[Further reactions]
  Acyl-[acyl-carrier protein] + Malonyl-[acyl-carrier protein] => 3-Oxoacyl-[acyl-carrier protein]. Acyl-[acyl-carrier protein] + Malonyl-[acyl-carrier protein] <=> 3-Oxoacyl-[acyl-carrier protein] + CO2 + Acyl-carrier protein (R02768, EC 2.3.1.179). Catalysed by 3-oxoacyl-[acyl-carrier-protein] synthase II: fabF.
  3-Oxoacyl-[acyl-carrier protein] <=> (3R)-3-Hydroxyacyl-[acyl-carrier protein]. (3R)-3-Hydroxyacyl-[acyl-carrier protein] + NADP+ <=> 3-Oxoacyl-[acyl-carrier protein] + NADPH + H+ (R02767, EC 1.1.1.100). Catalysed by 3-oxoacyl-[acyl-carrier protein] reductase: fabG.
  (3R)-3-Hydroxyacyl-[acyl-carrier protein] <=> trans-2,3-Dehydroacyl-[acyl-carrier protein]. (3R)-3-Hydroxyacyl-[acyl-carrier protein] <=> trans-2,3-Dehydroacyl-[acyl-carrier protein] + H2O (R10208, EC 4.2.1.59). Catalysed by 3-hydroxyacyl-[acyl-carrier-protein] dehydratase: fabZ.
  trans-2,3-Dehydroacyl-[acyl-carrier protein] <=> Acyl-[acyl-carrier protein]. Acyl-[acyl-carrier protein] + NAD+ <=> trans-2,3-Dehydroacyl-[acyl-carrier protein] + NADH + H+ (R01403, EC 1.3.1.9). Catalysed by enoyl-[acyl-carrier protein] reductase I: fabI.
  trans-2,3-Dehydroacyl-[acyl-carrier protein] <=> Acyl-[acyl-carrier protein]. Acyl-[acyl-carrier protein] + NADP+ <=> trans-2,3-Dehydroacyl-[acyl-carrier protein] + NADPH + H+ (R01404, EC 1.3.1.10). Catalysed by enoyl-[acyl-carrier protein] reductase I: fabI.
  Hexadecanoyl-[acp] + Malonyl-[acyl-carrier protein] => 3-Oxostearoyl-[acp]. Hexadecanoyl-[acp] + Malonyl-[acyl-carrier protein] <=> 3-Oxostearoyl-[acp] + Acyl-carrier protein + CO2 (R07762, EC 2.3.1.179). Catalysed by 3-oxoacyl-[acyl-carrier-protein] synthase II: fabF.
  3-Oxostearoyl-[acp] <=> (3R)-3-Hydroxyoctadecanoyl-[acyl-carrier protein]. 3-Oxostearoyl-[acp] + NADPH + H+ <=> (3R)-3-Hydroxyoctadecanoyl-[acyl-carrier protein] + NADP+ (R07763, EC 1.1.1.100). Catalysed by 3-oxoacyl-[acyl-carrier protein] reductase: fabG.
  (3R)-3-Hydroxyoctadecanoyl-[acyl-carrier protein] <=> (2E)-Octadecenoyl-[acp]. (3R)-3-Hydroxyoctadecanoyl-[acyl-carrier protein] <=> (2E)-Octadecenoyl-[acp] + H2O (R07764, EC 2.3.1.-, 4.2.1.-). Catalysed by 3-hydroxyacyl-[acyl-carrier-protein] dehydratase: fabZ.
  (2E)-Octadecenoyl-[acp] <=> Octadecanoyl-[acyl-carrier protein]. (2E)-Octadecenoyl-[acp] + NADH + H+ <=> Octadecanoyl-[acyl-carrier protein] + NAD+ (R07765, EC 1.3.1.9). Catalysed by enoyl-[acyl-carrier protein] reductase I: fabI.

[Modules complete in this genome]
  Fatty acid biosynthesis, initiation (M00082)
  Fatty acid biosynthesis, elongation (M00083)
